Menaquinone biosynthesis in Pseudomonas endophytica

Class: Quinol/quinone metabolism. Proteins placed by automatic annotation (unreviewed entries).

Sub-pathway: menaquinol from 1,4-dihydroxy-2-naphthoate
Step 2 of 2: demethylmenaquinone methyltransferase (EC 2.1.1.163); 2-methoxy-6-polyprenyl-1,4-benzoquinol methylase (EC 2.1.1.201). Genes: ubiE (AQS70_21605, A0A0Q0YXY4)
  a 2-demethylmenaquinol + S-adenosyl-L-methionine = a menaquinol + S-adenosyl-L-homocysteine + H(+) [RHEA:42640]
  a 2-methoxy-6-(all-trans-polyprenyl)benzene-1,4-diol + S-adenosyl-L-methionine = a 5-methoxy-2-methyl-3-(all-trans-polyprenyl)benzene-1,4-diol + S-adenosyl-L-homocysteine + H(+) [RHEA:28286]
